Transport in Gallibacterium anatis UMN179
Subsystem of EMBL GEMs Gallibacterium anatis UMN179, a genome-scale metabolic model of Gallibacterium anatis UMN179. It holds 70 reactions and 86 genes.
The model file names no subsystems; reactions are grouped by the subsystem or pathway that their identifiers have in BiGG, VMH, KEGG or MetaCyc, so a group may be only a fragment of its pathway.

reaction | equation | compartment | EC | gene rule | PMID
2 Phosphoglycolate transport inout via proton symport | H+ [extracellular space] + 2-Phosphoglycolate [extracellular space] <-> 2-Phosphoglycolate [cytosol] + H+ [cytosol] | several | - | - | -
Adenosine transport in via proton symport | Adenosine [extracellular space] + H+ [extracellular space] -> Adenosine [cytosol] + H+ [cytosol] | several | - | WP_043885281.1 | -
L-arabinose transport via proton symport | L-Arabinose [extracellular space] + H+ [extracellular space] <-> L-Arabinose [cytosol] + H+ [cytosol] | several | - | - | -
Cadminum transport out via antiport | Cadmium [cytosol] + H+ [extracellular space] + Potassium [extracellular space] -> H+ [cytosol] + Potassium [cytosol] + Cadmium [extracellular space] | several | - | WP_013745846.1 | -
Choline sulfate transport in via ABC system | ATP [cytosol] + H2O [cytosol] + Choline sulfate [extracellular space] -> ADP [cytosol] + H+ [cytosol] + Phosphate [cytosol] + Choline sulfate [cytosol] | several | - | - | -
Citrate transport in via Mn complex | Citrate [extracellular space] + H+ [extracellular space] + Mn2+ [extracellular space] -> Citrate [cytosol] + H+ [cytosol] + Mn2+ [cytosol] | several | - | - | -
Citrate transport in via Ni complex | Citrate [extracellular space] + H+ [extracellular space] + Nickel [extracellular space] -> Citrate [cytosol] + H+ [cytosol] + Nickel [cytosol] | several | - | - | -
Cytosine transport in via proton symport | Cytosine [extracellular space] + H+ [extracellular space] -> Cytosine [cytosol] + H+ [cytosol] | several | - | WP_013744874.1 | -
Copper export via ATPase | ATP [cytosol] + Cu2+ [cytosol] + H2O [cytosol] -> ADP [cytosol] + H+ [cytosol] + Phosphate [cytosol] + Cu2+ [extracellular space] | several | 3.6.3.4 | WP_043885342.1 | -
L cystine transport via ABC system | ATP [cytosol] + H2O [cytosol] + L-Cystathionine [extracellular space] -> ADP [cytosol] + L-Cystathionine [cytosol] + H+ [cytosol] + Phosphate [cytosol] | several | - | - | -
Cytidine transport in via proton symport | Cytidine [extracellular space] + H+ [extracellular space] -> Cytidine [cytosol] + H+ [cytosol] | several | - | WP_043885281.1 | -
D-alanine transport via proton symport | D-Alanine [extracellular space] + H+ [extracellular space] <-> D-Alanine [cytosol] + H+ [cytosol] | several | - | WP_039094009.1 | -
Dodecanoate transport via proton symport | Dodecanoate (n-C12:0) [periplasm] + H+ [periplasm] -> Dodecanoate (n-C12:0) [cytosol] + H+ [cytosol] | several | - | WP_013745684.1 | -
1-deoxy-d-xyluose transport | 1-deoxy-D-xylulose [extracellular space] <-> 1-deoxy-D-xylulose [periplasm] | several | - | WP_013746936.1 | -
Iron (II) transport via ABC system | ATP [cytosol] + H2O [cytosol] + Fe2+ [extracellular space] -> ADP [cytosol] + Fe2+ [cytosol] + H+ [cytosol] + Phosphate [cytosol] | several | - | WP_013745669.1 | -
Ferric iron uptake, plasma membrane | Fe3+ [extracellular space] -> Fe3+ [cytosol] | several | - | WP_013745724.1 and WP_013745725.1 and WP_013745726.1 | -
Iron  III  dicitrate transport via ABC system | ATP [cytosol] + H2O [cytosol] + 2 Citrate [extracellular space] + Fe3+ [extracellular space] -> ADP [cytosol] + 2 Citrate [cytosol] + Fe3+ [cytosol] + H+ [cytosol] + Phosphate [cytosol] | several | - | WP_013745923.1 | -
D-fructose transport via PEP:Pyr PTS | Phosphoenolpyruvate [cytosol] + D-Fructose [extracellular space] -> D-Fructose 1-phosphate [cytosol] + Pyruvate [cytosol] | several | - | WP_013746239.1 or (WP_013745613.1 and WP_013745615.1 and WP_013746754.1 and WP_013746755.1) | -
D-galactose transport via ABC system | ATP [cytosol] + H2O [cytosol] + D-Galactose [extracellular space] -> ADP [cytosol] + D-Galactose [cytosol] + H+ [cytosol] + Phosphate [cytosol] | several | 3.6.3.17 | WP_013746681.1 and WP_013746682.1 and WP_013746683.1 | -
D-glucosamine transport via PEP:Pyr PTS | Phosphoenolpyruvate [cytosol] + D-Glucosamine [extracellular space] -> D-Glucosamine 6-phosphate [cytosol] + Pyruvate [cytosol] | several | - | WP_013745575.1 and WP_013745576.1 and WP_013746754.1 and WP_013746755.1 and WP_039082749.1 | -
D-gluconate transport via proton symport, reversible | D-Gluconate [extracellular space] + H+ [extracellular space] <-> D-Gluconate [cytosol] + H+ [cytosol] | several | - | WP_013745444.1 or WP_013745561.1 | -
D-glucose transport via PEP:Pyr PTS | Phosphoenolpyruvate [cytosol] + D-Glucose [extracellular space] -> D-Glucose 6-phosphate [cytosol] + Pyruvate [cytosol] | several | - | WP_013745575.1 and WP_013745576.1 and WP_013746754.1 and WP_013746755.1 and WP_039082749.1 | -
L-glutamine transport via ABC system | ATP [cytosol] + H2O [cytosol] + L-Glutamine [extracellular space] -> ADP [cytosol] + L-Glutamine [cytosol] + H+ [cytosol] + Phosphate [cytosol] | several | 3.6.3.21 | (WP_013746329.1 and WP_013746370.1 and WP_043885353.1) or (WP_013746690.1 and WP_013746691.1 and WP_013746692.1 and WP_013746693.1) | -
L glutamate transport via proton symport  reversible | L-Glutamate [extracellular space] + H+ [extracellular space] <-> L-Glutamate [cytosol] + H+ [cytosol] | several | - | WP_013745841.1 | -
Na+/glutamate symport | L-Glutamate [extracellular space] + Sodium [extracellular space] -> L-Glutamate [cytosol] + Sodium [cytosol] | several | - | WP_013745841.1 | -
Glycerol 3 phosphate transport in via proton symport | Glycerol 3-phosphate [extracellular space] + H+ [extracellular space] -> Glycerol 3-phosphate [cytosol] + H+ [cytosol] | several | - | WP_013746468.1 | -
Glycine betaine transport via proton symport, reversible | Glycine betaine [extracellular space] + H+ [extracellular space] <-> Glycine betaine [cytosol] + H+ [cytosol] | several | - | WP_013744932.1 | -
Glycerol-3-phosphate : phosphate antiporter | Phosphate [cytosol] + Glycerol 3-phosphate [extracellular space] -> Glycerol 3-phosphate [cytosol] + Phosphate [extracellular space] | several | - | WP_013746359.1 | -
Hexadecanoate transport via proton symport | H+ [extracellular space] + Hexadecanoate (n-C16:0) [extracellular space] -> H+ [cytosol] + Hexadecanoate (n-C16:0) [cytosol] | several | - | WP_013746926.1 | -
Hexadecanoate transport via proton symport | H+ [periplasm] + Hexadecanoate (n-C16:0) [periplasm] -> H+ [cytosol] + Hexadecanoate (n-C16:0) [cytosol] | several | - | WP_013745675.1 or WP_013746926.1 | -
Mercury transport | Hg2+ [extracellular space] <-> Hg2+ [cytosol] | several | - | - | -
L isoleucine reversible transport via proton symport | H+ [extracellular space] + L-Isoleucine [extracellular space] <-> H+ [cytosol] + L-Isoleucine [cytosol] | several | - | WP_013744945.1 | -
Inositol transport in via proton symport | H+ [extracellular space] + Myo-Inositol [extracellular space] <-> H+ [cytosol] + Myo-Inositol [cytosol] | several | - | - | -
L leucine reversible transport via proton symport | H+ [extracellular space] + L-Leucine [extracellular space] <-> H+ [cytosol] + L-Leucine [cytosol] | several | - | WP_013744945.1 | -
L-leucine transport in via sodium symport | L-Leucine [periplasm] + Sodium [periplasm] <-> L-Leucine [cytosol] + Sodium [cytosol] | several | - | WP_013744945.1 | -
Malate HNa lactate antiporter | L-Lactate [cytosol] + Sodium [cytosol] + 2 H+ [extracellular space] + L-Malate [extracellular space] -> 2 H+ [cytosol] + L-Malate [cytosol] + L-Lactate [extracellular space] + Sodium [extracellular space] | several | - | WP_013746740.1 | -
MALTHPabc | ATP [cytosol] + H2O [cytosol] + Maltoheptaose [extracellular space] -> ADP [cytosol] + H+ [cytosol] + Maltoheptaose [cytosol] + Phosphate [cytosol] | several | - | - | -
D-mannose transport via PEP:Pyr PTS | Phosphoenolpyruvate [cytosol] + D-Mannose [extracellular space] -> D-Mannose 6-phosphate [cytosol] + Pyruvate [cytosol] | several | - | WP_013745575.1 and WP_013745576.1 and WP_013746754.1 and WP_013746755.1 and WP_039082749.1 | -
L-methionine transport via ABC system | ATP [cytosol] + H2O [cytosol] + L-Methionine [extracellular space] -> ADP [cytosol] + H+ [cytosol] + L-Methionine [cytosol] + Phosphate [cytosol] | several | - | WP_013745471.1 and WP_013745472.1 and WP_013745473.1 | -
Mannitol transport via PEP:Pyr PTS | Phosphoenolpyruvate [cytosol] + D-Mannitol [extracellular space] -> D-Mannitol 1-phosphate [cytosol] + Pyruvate [cytosol] | several | - | WP_013745718.1 and WP_013746754.1 and WP_013746755.1 | -
NADH: quinone oxidoreductas, NQR-type | 4 H+ [cytosol] + Sodium [cytosol] + NADH [cytosol] + Ubiquinone-8 [cytosol] -> NAD+ [cytosol] + Ubiquinol-8 [cytosol] + 3 H+ [periplasm] + Sodium [periplasm] | several | - | WP_013745914.1 and WP_013745915.1 and WP_013745916.1 and WP_013745917.1 and WP_013745918.1 and WP_013745919.1 | -
Sodium proton antiporter (H:NA is 2) | Sodium [cytosol] + 2 H+ [extracellular space] -> 2 H+ [cytosol] + Sodium [extracellular space] | several | - | WP_013745884.1 or WP_013746866.1 | -
Octadecanoate transport via proton symport | H+ [extracellular space] + Octadecanoate (n-C18:0) [extracellular space] -> H+ [cytosol] + Octadecanoate (n-C18:0) [cytosol] | several | - | WP_013746926.1 | -
Octadecanoate transport via proton symport | H+ [periplasm] + Octadecanoate (n-C18:0) [periplasm] -> H+ [cytosol] + Octadecanoate (n-C18:0) [cytosol] | several | - | WP_013745686.1 | -
Octadecenoate transport via proton symport | H+ [periplasm] + Octadecenoate (n-C18:1) [periplasm] -> H+ [cytosol] + Octadecenoate (n-C18:1) [cytosol] | several | - | WP_013745686.1 | -
Phosphate transport via ABC system | ATP [cytosol] + H2O [cytosol] + Phosphate [extracellular space] -> ADP [cytosol] + H+ [cytosol] + 2 Phosphate [cytosol] | several | 3.6.3.27 | WP_013745894.1 and WP_013745895.1 and WP_013745896.1 and WP_013745897.1 | -
Putrescine transport via ABC system | ATP [cytosol] + H2O [cytosol] + Putrescine [extracellular space] -> ADP [cytosol] + H+ [cytosol] + Phosphate [cytosol] + Putrescine [cytosol] | several | 3.6.3.31 | WP_013744971.1 and WP_013744973.1 and WP_039081185.1 and WP_039094638.1 | -
Agmatine/putrescine antiporter (periplasm) | Putrescine [cytosol] + Agmatine [periplasm] <-> Agmatine [cytosol] + Putrescine [periplasm] | several | - | WP_013745249.1 | -
Raffinose transport in via proton symport | H+ [extracellular space] + Raffinose [extracellular space] -> H+ [cytosol] + Raffinose [cytosol] | several | - | - | -
D-ribose transport via ABC system | ATP [cytosol] + H2O [cytosol] + D-Ribose [extracellular space] -> ADP [cytosol] + H+ [cytosol] + Phosphate [cytosol] + D-Ribose [cytosol] | several | 3.6.3.17 | WP_013746307.1 and WP_013746308.1 and WP_013746309.1 and WP_013746310.1 | -
Ferredoxin:NAD oxidoreductase ( 2 protons traslocation) | 3 H+ [cytosol] + NAD+ [cytosol] + Ferredoxin (reduced form 4:2) [cytosol] -> NADH [cytosol] + 2 H+ [extracellular space] + Ferredoxin (oxidized form 4:2) [cytosol] | several | - | WP_013746511.1 and WP_013746512.1 and WP_013746513.1 and WP_013746514.1 and WP_013746515.1 and WP_039168220.1 | -
L serine reversible transport via proton symport | H+ [extracellular space] + L-Serine [extracellular space] <-> H+ [cytosol] + L-Serine [cytosol] | several | - | WP_013744858.1 | -
Sulfate transport in via proton symport | H+ [extracellular space] + Sulfate [extracellular space] -> H+ [cytosol] + Sulfate [cytosol] | several | - | WP_013747197.1 | -
Spermidine transport via ABC system | ATP [cytosol] + H2O [cytosol] + Spermidine [extracellular space] -> ADP [cytosol] + H+ [cytosol] + Phosphate [cytosol] + Spermidine [cytosol] | several | 3.6.3.31 | WP_013744971.1 and WP_013744973.1 and WP_039081185.1 and WP_039094638.1 | -
Sulfur diffusion | Sulfur [extracellular space] <-> Sulfur [cytosol] | several | - | none (spontaneous) | -
Sucrose transport via PEP:Pyr PTS | Phosphoenolpyruvate [cytosol] + Sucrose [extracellular space] -> Pyruvate [cytosol] + Sucrose 6-phosphate [cytosol] | several | - | WP_013745906.1 | -
Sulfoacetate transport via ABC system | ATP [cytosol] + H2O [cytosol] + Sulfoacetate [extracellular space] -> ADP [cytosol] + H+ [cytosol] + Phosphate [cytosol] + Sulfoacetate [cytosol] | several | - | - | -
Thiamine transport via ABC system | ATP [cytosol] + H2O [cytosol] + Thiamin [extracellular space] -> ADP [cytosol] + H+ [cytosol] + Phosphate [cytosol] + Thiamin [cytosol] | several | - | WP_013746887.1 and WP_013746888.1 and WP_013746889.1 | -
Thymidine transport in via proton symport | H+ [extracellular space] + Thymidine [extracellular space] -> H+ [cytosol] + Thymidine [cytosol] | several | - | WP_043885281.1 | -
L tryptophan reversible transport via proton symport | H+ [extracellular space] + L-Tryptophan [extracellular space] <-> H+ [cytosol] + L-Tryptophan [cytosol] | several | - | WP_013746537.1 | -
Tetradecanoate transport via proton symport | H+ [extracellular space] + Tetradecanoate (n-C14:0) [extracellular space] -> H+ [cytosol] + Tetradecanoate (n-C14:0) [cytosol] | several | - | WP_013746926.1 | -
Tetradecanoate transport via proton symport | H+ [periplasm] + Tetradecanoate (n-C14:0) [periplasm] -> H+ [cytosol] + Tetradecanoate (n-C14:0) [cytosol] | several | - | WP_013745684.1 | -
L tyrosine reversible transport via proton symport | H+ [extracellular space] + L-Tyrosine [extracellular space] <-> H+ [cytosol] + L-Tyrosine [cytosol] | several | - | WP_013746986.1 | -
Uracil transport in via proton symport | H+ [extracellular space] + Uracil [extracellular space] -> H+ [cytosol] + Uracil [cytosol] | several | - | WP_013745230.1 | -
L valine reversible transport via proton symport | H+ [extracellular space] + L-Valine [extracellular space] <-> H+ [cytosol] + L-Valine [cytosol] | several | - | WP_013744945.1 | -
Xanthine transport in via proton symport | H+ [extracellular space] + Xanthine [extracellular space] -> H+ [cytosol] + Xanthine [cytosol] | several | - | WP_013745389.1 | -
D-xylose transport via ABC system | ATP [cytosol] + H2O [cytosol] + D-Xylose [extracellular space] -> ADP [cytosol] + H+ [cytosol] + Phosphate [cytosol] + D-Xylose [cytosol] | several | - | WP_013745386.1 and WP_013745387.1 and WP_013745388.1 | -
Zinc transport out via antiport | Zinc [cytosol] + H+ [extracellular space] + Potassium [extracellular space] -> H+ [cytosol] + Potassium [cytosol] + Zinc [extracellular space] | several | - | WP_013745846.1 | -
Formate transport in via proton symport | Formate [extracellular space] + H+ [extracellular space] -> Formate [cytosol] + H+ [cytosol] | several | - | WP_013746696.1 | -
Formate transport via diffusion | Formate [cytosol] -> Formate [extracellular space] | several | - | WP_013746696.1 | -

Genes: WP_043885281.1, WP_013745249.1, WP_013745846.1, WP_013744874.1, WP_043885342.1, WP_039094009.1, WP_013745684.1, WP_013746936.1, WP_013745669.1, WP_013745724.1, WP_013745725.1, WP_013745726.1, WP_013745923.1, WP_013746696.1, WP_013746239.1, WP_013745613.1, WP_013745615.1, WP_013746754.1, WP_013746755.1, WP_013746681.1, WP_013746682.1, WP_013746683.1, WP_013745575.1, WP_013745576.1, WP_039082749.1, WP_013745444.1, WP_013745561.1, WP_013746329.1, WP_013746370.1, WP_043885353.1, WP_013746690.1, WP_013746691.1, WP_013746692.1, WP_013746693.1, WP_013745841.1, WP_013746468.1, WP_013744932.1, WP_013746359.1, WP_013746926.1, WP_013745675.1, WP_013744945.1, WP_013746740.1, WP_013745471.1, WP_013745472.1, WP_013745473.1, WP_013745718.1, WP_013745914.1, WP_013745915.1, WP_013745916.1, WP_013745917.1, WP_013745918.1, WP_013745919.1, WP_013745884.1, WP_013746866.1, WP_013745686.1, WP_013745894.1, WP_013745895.1, WP_013745896.1, WP_013745897.1, WP_013744971.1, WP_013744973.1, WP_039081185.1, WP_039094638.1, WP_013746307.1, WP_013746308.1, WP_013746309.1, WP_013746310.1, WP_013746511.1, WP_013746512.1, WP_013746513.1, WP_013746514.1, WP_013746515.1, WP_039168220.1, WP_013744858.1, WP_013747197.1, WP_013745906.1, WP_013746887.1, WP_013746888.1, WP_013746889.1, WP_013746537.1, WP_013746986.1, WP_013745230.1, WP_013745389.1, WP_013745386.1, WP_013745387.1, WP_013745388.1